# Base excision repair - Granulicella tundricola
KEGG pathway acm03410
Organism: Granulicella tundricola (Prokaryotes > Bacteria > Acidobacteriota > Granulicella)
Projected from a reference pathway through KEGG orthologs, so not all of it need apply to this organism.
Class: Genetic Information Processing > Replication and repair

Base excision repair (BER) is the predominant DNA damage repair pathway for the processing of small base lesions, derived from oxidation and alkylation damages. BER is normally defined as DNA repair initiated by lesion-specific DNA glycosylases and completed by either of the two sub-pathways: short-patch BER where only one nucleotide is replaced and long-patch BER where 2-13 nucleotides are replaced. Each sub-pathway of BER relies on the formation of protein complexes that assemble at the site of the DNA lesion and facilitate repair in a coordinated fashion. This process of complex formation appears to provide an increase in specificity and efficiency to the BER pathway, thereby facilitating the maintenance of genome integrity by preventing the accumulation of highly toxic repair intermediates.

Genes:
* AciX9_1606: endonuclease III [K10773; EC 3.2.2.-, 4.2.99.18]
* AciX9_3710: iron-sulfur cluster loop [K10773; EC 3.2.2.-, 4.2.99.18]
* AciX9_0399: HhH-GPD family protein [K03575; EC 3.2.2.31]
* AciX9_3499: formamidopyrimidine-DNA glycosylase [K10563; EC 3.2.2.23, 4.2.99.18]
* AciX9_0954: DNA glycosylase/AP lyase, H2TH DNA-binding protein [K05522; EC 3.2.2.-, 4.2.99.18]
* AciX9_1129: DNA-(apurinic or apyrimidinic site) lyase [K05522; EC 3.2.2.-, 4.2.99.18]
* AciX9_0065: HhH-GPD family protein [K01247; EC 3.2.2.21]
* AciX9_4162: DNA-3-methyladenine glycosylase I [K01246; EC 3.2.2.20]
* AciX9_0114: Uracil-DNA glycosylase superfamily [K03649; EC 3.2.2.28]
* AciX9_1813: phage SPO1 DNA polymerase-related protein [K21929; EC 3.2.2.27]
* AciX9_1422: Uracil-DNA glycosylase superfamily [K21929; EC 3.2.2.27]
* AciX9_2612: phage SPO1 DNA polymerase-related protein [K21929; EC 3.2.2.27]
* AciX9_0808: exodeoxyribonuclease III Xth [K01142; EC 3.1.11.2]
* AciX9_2120: apurinic endonuclease Apn1 [K01151; EC 3.1.21.2]
* AciX9_1650: single-stranded-DNA-specific exonuclease RecJ [K07462; EC 3.1.-.-]
* AciX9_3602: DNA ligase, NAD-dependent [K01972; EC 6.5.1.2]
